Protein glycosylation in Neurospora crassa OR74A

Class: Protein modification. Proteins placed by automatic annotation (unreviewed entries).

Member: UDP-N-acetylglucosamine--dolichyl-phosphate N-acetylglucosaminephosphotransferase (EC 2.7.8.15). Genes: NCU10762 (A7UWK7)
  a di-trans,poly-cis-dolichyl phosphate + UDP-N-acetyl-alpha-D-glucosamine = an N-acetyl-alpha-D-glucosaminyl-diphospho-di-trans,poly-cis-dolichol + UMP [RHEA:13289]
Member: dolichyl-phosphate beta-D-mannosyltransferase (EC 2.4.1.83). Genes: dpm (NCU07965, Q7S920)
  a di-trans,poly-cis-dolichyl phosphate + GDP-alpha-D-mannose = a di-trans,poly-cis-dolichyl beta-D-mannosyl phosphate + GDP [RHEA:21184]
Member: dolichyl-diphosphooligosaccharide--protein glycotransferase (EC 2.4.99.18). Genes: ti (NCU10497, A7UW38)
  a di-trans,poly-cis-dolichyl diphosphooligosaccharide + L-asparaginyl-[protein] = N(4)-(oligosaccharide-(1->4)-N-acetyl-beta-D-glucosaminyl-(1->4)-N-acetyl-beta-D-glucosaminyl)-L-asparaginyl-[protein] + a di-trans,poly-cis-dolichyl diphosphate + H(+) [RHEA:22980]
Member: dolichyl-P-Man:Man7GlcNAc2-PP-dolichol alpha-1,6-mannosyltransferase (EC 2.4.1.260). Genes: NCU07472 (Q7SCP3)
  an alpha-D-Man-(1->2)-alpha-D-Man-(1->2)-alpha-D-Man-(1->3)-[alpha-D-Man-(1->2)-alpha-D-Man-(1->3)-alpha-D-Man-(1->6)]-beta-D-Man-(1->4)-beta-D-GlcNAc-(1->4)-alpha-D-GlcNAc-diphospho-di-trans,poly-cis-dolichol + a di-trans,poly-cis-dolichyl beta-D-mannosyl phosphate = an alpha-D-Man-(1->2)-alpha-D-Man-(1->2)-alpha-D-Man-(1->3)-[alpha-D-Man-(1->2)-alpha-D-Man-(1->3)-[alpha-D-Man-(1->6)]-alpha-D-Man-(1->6)]-beta-D-Man-(1->4)-beta-D-GlcNAc-(1->4)-alpha-D-GlcNAc-diphospho-di-trans,poly-cis-dolichol + a di-trans,poly-cis-dolichyl phosphate + H(+) [RHEA:29535]
Member: ditrans,polycis-polyprenyl diphosphate synthase [(2E,6E)-farnesyl diphosphate specific] (EC 2.5.1.87). Genes: NCU09312 (Q1K901)
  n isopentenyl diphosphate + (2E,6E)-farnesyl diphosphate = a di-trans,poly-cis-polyprenyl diphosphate + n diphosphate [RHEA:53008]
Member: dolichyl-phosphate-mannose--protein mannosyltransferase (EC 2.4.1.109). Genes: NCU01648 (Q1K4Z4), NCU09332 (Q7SD53), NCU01912 (V5IP53)
  a di-trans,poly-cis-dolichyl beta-D-mannosyl phosphate + L-threonyl-[protein] = 3-O-(alpha-D-mannosyl)-L-threonyl-[protein] + a di-trans,poly-cis-dolichyl phosphate + H(+) [RHEA:53396]
  a di-trans,poly-cis-dolichyl beta-D-mannosyl phosphate + L-seryl-[protein] = 3-O-(alpha-D-mannosyl)-L-seryl-[protein] + a di-trans,poly-cis-dolichyl phosphate + H(+) [RHEA:17377]
Member: mannosyl-oligosaccharide 1,2-alpha-mannosidase (EC 3.2.1.113). Genes: gh47-1 (NCU02778, Q7SE16)
  N(4)-(alpha-D-Man-(1->2)-alpha-D-Man-(1->2)-alpha-D-Man-(1->3)-[alpha-D-Man-(1->2)-alpha-D-Man-(1->3)-[alpha-D-Man-(1->2)-alpha-D-Man-(1->6)]-alpha-D-Man-(1->6)]-beta-D-Man-(1->4)-beta-D-GlcNAc-(1->4)-beta-D-GlcNAc)-L-asparaginyl-[protein] (N-glucan mannose isomer 9A1,2,3B1,2,3) + 4 H2O = N(4)-(alpha-D-Man-(1->3)-[alpha-D-Man-(1->3)-[alpha-D-Man-(1->6)]-alpha-D-Man-(1->6)]-beta-D-Man-(1->4)-beta-D-GlcNAc-(1->4)-beta-D-GlcNAc)-L-asparaginyl-[protein] (N-glucan mannose isomer 5A1,2) + 4 beta-D-mannose [RHEA:56008]
  N(4)-(alpha-D-Man-(1->2)-alpha-D-Man-(1->2)-alpha-D-Man-(1->3)-[alpha-D-Man-(1->3)-[alpha-D-Man-(1->2)-alpha-D-Man-(1->6)]-alpha-D-Man-(1->6)]-beta-D-Man-(1->4)-beta-D-GlcNAc-(1->4)-beta-D-GlcNAc)-L-asparaginyl-[protein] (N-glucan mannose isomer 8A1,2,3B1,3) + 3 H2O = N(4)-(alpha-D-Man-(1->3)-[alpha-D-Man-(1->3)-[alpha-D-Man-(1->6)]-alpha-D-Man-(1->6)]-beta-D-Man-(1->4)-beta-D-GlcNAc-(1->4)-beta-D-GlcNAc)-L-asparaginyl-[protein] (N-glucan mannose isomer 5A1,2) + 3 beta-D-mannose [RHEA:56028]
Member: mannosyl-oligosaccharide 1,2-alpha-mannosidase (EC 3.2.1.113). Genes: gh47-5 (NCU07067, Q7S6F6)
  N(4)-(alpha-D-Man-(1->2)-alpha-D-Man-(1->2)-alpha-D-Man-(1->3)-[alpha-D-Man-(1->3)-[alpha-D-Man-(1->2)-alpha-D-Man-(1->6)]-alpha-D-Man-(1->6)]-beta-D-Man-(1->4)-beta-D-GlcNAc-(1->4)-beta-D-GlcNAc)-L-asparaginyl-[protein] (N-glucan mannose isomer 8A1,2,3B1,3) + 3 H2O = N(4)-(alpha-D-Man-(1->3)-[alpha-D-Man-(1->3)-[alpha-D-Man-(1->6)]-alpha-D-Man-(1->6)]-beta-D-Man-(1->4)-beta-D-GlcNAc-(1->4)-beta-D-GlcNAc)-L-asparaginyl-[protein] (N-glucan mannose isomer 5A1,2) + 3 beta-D-mannose [RHEA:56028]
  N(4)-(alpha-D-Man-(1->2)-alpha-D-Man-(1->2)-alpha-D-Man-(1->3)-[alpha-D-Man-(1->2)-alpha-D-Man-(1->3)-[alpha-D-Man-(1->2)-alpha-D-Man-(1->6)]-alpha-D-Man-(1->6)]-beta-D-Man-(1->4)-beta-D-GlcNAc-(1->4)-beta-D-GlcNAc)-L-asparaginyl-[protein] (N-glucan mannose isomer 9A1,2,3B1,2,3) + 4 H2O = N(4)-(alpha-D-Man-(1->3)-[alpha-D-Man-(1->3)-[alpha-D-Man-(1->6)]-alpha-D-Man-(1->6)]-beta-D-Man-(1->4)-beta-D-GlcNAc-(1->4)-beta-D-GlcNAc)-L-asparaginyl-[protein] (N-glucan mannose isomer 5A1,2) + 4 beta-D-mannose [RHEA:56008]
Member: polyprenal reductase (EC 1.3.1.94). Genes: NCU00387 (Q7RYS3)
  a di-trans,poly-cis-dolichal + NADP(+) = a di-trans,poly-cis-polyprenal + NADPH + H(+) [RHEA:80727]
Other members. Genes: NCU11248 (A7UW84), NCU09216 (Q1K6C9), gh47-3 (NCU01059, Q1K8A8), NCU04454 (Q7RWB2), NCU00067 (Q7RX83), gh47-8 (NCU09028, Q7S2U7), NCU02349 (Q7S407), gh47-4 (NCU05836, Q7S5K7), gh47-7 (NCU02091, Q7SCL9), gh47-2 (NCU03134, Q7SDV6), NCU03317 (Q7SEM7), NCU02541 (Q7SHS3), NCU00669 (Q7SHY4), gh47-6 (NCU02235, V5IMQ2), NCU05544 (V5IN44)
